Regulon: Pbr020595.1 targets
Species: Pyrus bretschneideri
Database: PlantRegMap
Method: promoter scan with the factor's binding motif, no further support

Genes with the motif in their promoter (899):
Pbr000017.1, Pbr000018.1, Pbr000021.1, Pbr000022.1, Pbr000090.1, Pbr000091.1, Pbr000222.1, Pbr000247.1, Pbr000286.1, Pbr000358.1, Pbr000382.1, Pbr000397.1, Pbr000402.1, Pbr000535.1, Pbr000547.1, Pbr000563.1, Pbr000595.2, Pbr000625.1, Pbr000773.1, Pbr000780.1, Pbr000793.1, Pbr000795.1, Pbr000823.1, Pbr000831.1, Pbr000842.1,
Pbr000851.1, Pbr000868.1, Pbr000874.1, Pbr000919.1, Pbr000931.1, Pbr000988.3, Pbr001001.1, Pbr001063.1, Pbr001139.1, Pbr001183.1, Pbr001227.1, Pbr001234.1, Pbr001247.1, Pbr001276.1, Pbr001312.1, Pbr001329.2, Pbr001332.1, Pbr001360.1, Pbr001423.1, Pbr001444.1, Pbr001450.1, Pbr001574.1, Pbr001667.1, Pbr001724.1, Pbr001842.1,
Pbr001945.1, Pbr002046.1, Pbr002047.1, Pbr002135.1, Pbr002240.1, Pbr002284.1, Pbr002332.1, Pbr002339.1, Pbr002341.1, Pbr002375.1, Pbr002408.1, Pbr002413.1, Pbr002414.1, Pbr002498.1, Pbr002517.1, Pbr002540.1, Pbr002608.1, Pbr002628.2, Pbr002650.1, Pbr002667.1, Pbr002672.1, Pbr002677.1, Pbr002682.1, Pbr002706.1, Pbr002710.1,
Pbr002733.1, Pbr002771.1, Pbr002807.1, Pbr002811.1, Pbr002869.1, Pbr002885.1, Pbr003043.1, Pbr003046.1, Pbr003056.1, Pbr003073.1, Pbr003138.1, Pbr003184.1, Pbr003197.1, Pbr003248.1, Pbr003451.1, Pbr003547.1, Pbr003616.1, Pbr003690.1, Pbr003702.1, Pbr003759.1, Pbr003782.1, Pbr003787.1, Pbr003796.1, Pbr003801.1, Pbr003949.1,
Pbr003951.2, Pbr003995.1, Pbr004023.1, Pbr004075.1, Pbr004083.1, Pbr004130.1, Pbr004162.1, Pbr004227.1, Pbr004228.1, Pbr004245.1, Pbr004248.1, Pbr004257.1, Pbr004290.1, Pbr004405.1, Pbr004445.1, Pbr004467.1, Pbr004514.1, Pbr004613.1, Pbr004790.1, Pbr004809.1, Pbr004825.1, Pbr004869.1, Pbr004891.1, Pbr004893.1, Pbr004948.1,
Pbr005022.1, Pbr005025.1, Pbr005104.1, Pbr005205.2, Pbr005209.1, Pbr005268.1, Pbr005270.1, Pbr005406.1, Pbr005484.1, Pbr005485.1, Pbr005539.1, Pbr005574.1, Pbr005690.1, Pbr005752.2, Pbr005785.1, Pbr005789.1, Pbr005830.1, Pbr005837.1, Pbr005884.1, Pbr005961.1, Pbr005962.1, Pbr006038.1, Pbr006056.1, Pbr006120.1, Pbr006146.1,
Pbr006163.1, Pbr006266.1, Pbr006302.1, Pbr006414.1, Pbr006526.1, Pbr006561.1, Pbr006640.1, Pbr006697.1, Pbr006698.1, Pbr006738.1, Pbr006783.1, Pbr006806.1, Pbr006855.1, Pbr006968.1, Pbr007012.1, Pbr007063.1, Pbr007129.1, Pbr007131.1, Pbr007195.1, Pbr007236.1, Pbr007271.1, Pbr007344.1, Pbr007363.1, Pbr007390.2, Pbr007391.1,
Pbr007430.1, Pbr007557.1, Pbr007571.1, Pbr007627.1, Pbr007766.1, Pbr007777.1, Pbr007783.2, Pbr007818.5, Pbr007832.1, Pbr007900.1, Pbr007963.1, Pbr007980.1, Pbr008062.2, Pbr008167.1, Pbr008185.1, Pbr008256.1, Pbr008280.1, Pbr008345.1, Pbr008369.1, Pbr008435.1, Pbr008534.1, Pbr008619.1, Pbr008627.1, Pbr008672.1, Pbr008710.1,
Pbr008765.1, Pbr008802.1, Pbr008857.1, Pbr008894.1, Pbr008929.1, Pbr009031.1, Pbr009190.1, Pbr009212.1, Pbr009267.1, Pbr009268.1, Pbr009292.1, Pbr009308.1, Pbr009372.1, Pbr009377.1, Pbr009392.1, Pbr009452.1, Pbr009479.1, Pbr009481.1, Pbr009502.1, Pbr009514.1, Pbr009523.1, Pbr009526.1, Pbr009527.1, Pbr009528.1, Pbr009538.1,
Pbr009562.1, Pbr009627.1, Pbr009877.1, Pbr009953.1, Pbr009972.1, Pbr009988.1, Pbr010061.1, Pbr010126.1, Pbr010171.1, Pbr010185.1, Pbr010256.1, Pbr010273.1, Pbr010356.1, Pbr010569.1, Pbr010609.1, Pbr010617.1, Pbr010630.1, Pbr010633.1, Pbr010686.1, Pbr010772.1, Pbr010792.1, Pbr010844.1, Pbr010850.1, Pbr010906.1, Pbr010958.1,
Pbr010971.1, Pbr011067.1, Pbr011145.1, Pbr011182.1, Pbr011203.1, Pbr011204.1, Pbr011214.1, Pbr011297.1, Pbr011330.1, Pbr011347.1, Pbr011348.1, Pbr011372.1, Pbr011468.1, Pbr011551.1, Pbr011561.1, Pbr011563.1, Pbr011589.1, Pbr011642.1, Pbr011697.1, Pbr011733.1, Pbr011754.1, Pbr011838.1, Pbr011876.1, Pbr011943.1, Pbr011989.1,
Pbr012002.1, Pbr012125.1, Pbr012139.1, Pbr012142.1, Pbr012204.1, Pbr012238.1, Pbr012247.1, Pbr012249.1, Pbr012253.1, Pbr012265.1, Pbr012346.1, Pbr012460.1, Pbr012493.1, Pbr012494.1, Pbr012520.1, Pbr012525.1, Pbr012526.1, Pbr012570.1, Pbr012582.1, Pbr012598.1, Pbr012603.1, Pbr012637.1, Pbr012662.1, Pbr012685.1, Pbr012710.1,
Pbr012729.1, Pbr012735.1, Pbr012890.1, Pbr012901.1, Pbr012937.1, Pbr012951.1, Pbr013052.1, Pbr013147.1, Pbr013250.1, Pbr013259.1, Pbr013351.1, Pbr013366.1, Pbr013385.1, Pbr013403.1, Pbr013470.1, Pbr013484.1, Pbr013721.1, Pbr013766.1, Pbr013789.1, Pbr013825.1, Pbr013832.1, Pbr013949.1, Pbr014123.1, Pbr014141.1, Pbr014179.1,
Pbr014250.1, Pbr014267.2, Pbr014268.1, Pbr014411.1, Pbr014441.1, Pbr014499.1, Pbr014500.1, Pbr014577.1, Pbr014615.1, Pbr014877.1, Pbr014888.1, Pbr014913.1, Pbr014951.1, Pbr014952.1, Pbr015049.1, Pbr015098.1, Pbr015102.1, Pbr015158.1, Pbr015175.2, Pbr015192.1, Pbr015251.1, Pbr015309.1, Pbr015556.1, Pbr015576.1, Pbr015581.1,
Pbr015698.1, Pbr015749.1, Pbr015824.1, Pbr015827.1, Pbr015891.1, Pbr015902.1, Pbr015905.1, Pbr015921.1, Pbr015959.1, Pbr015987.1, Pbr016004.1, Pbr016095.1, Pbr016169.1, Pbr016179.1, Pbr016304.1, Pbr016347.1, Pbr016447.1, Pbr016491.1, Pbr016523.2, Pbr016597.1, Pbr016624.1, Pbr016627.1, Pbr016638.1, Pbr016639.1, Pbr016835.1,
Pbr016840.2, Pbr016854.1, Pbr016910.1, Pbr016935.1, Pbr016998.1, Pbr016999.1, Pbr017144.1, Pbr017169.1, Pbr017212.1, Pbr017220.1, Pbr017330.1, Pbr017351.1, Pbr017357.1, Pbr017373.1, Pbr017393.1, Pbr017403.1, Pbr017537.1, Pbr017583.1, Pbr017663.1, Pbr017670.1, Pbr017677.1, Pbr017682.1, Pbr017774.1, Pbr017901.1, Pbr017939.1,
Pbr017955.1, Pbr017963.1, Pbr017987.1, Pbr018052.1, Pbr018169.1, Pbr018182.1, Pbr018190.1, Pbr018289.1, Pbr018318.1, Pbr018335.1, Pbr018352.1, Pbr018358.1, Pbr018465.1, Pbr018497.1, Pbr018609.1, Pbr018642.1, Pbr018652.1, Pbr018679.1, Pbr018680.2, Pbr018749.1, Pbr018780.1, Pbr018800.1, Pbr018812.1, Pbr018816.1, Pbr018871.1,
Pbr018938.1, Pbr018940.1, Pbr019088.1, Pbr019111.1, Pbr019182.1, Pbr019250.1, Pbr019251.1, Pbr019276.1, Pbr019305.1, Pbr019333.1, Pbr019362.1, Pbr019369.1, Pbr019370.1, Pbr019375.1, Pbr019461.1, Pbr019486.1, Pbr019493.1, Pbr019542.1, Pbr019573.3, Pbr019639.1, Pbr019653.1, Pbr019663.1, Pbr019667.1, Pbr019795.1, Pbr019825.1,
Pbr020007.1, Pbr020016.1, Pbr020034.1, Pbr020039.1, Pbr020093.1, Pbr020121.1, Pbr020215.1, Pbr020229.1, Pbr020339.1, Pbr020376.1, Pbr020473.1, Pbr020508.1, Pbr020564.1, Pbr020603.1, Pbr020655.1, Pbr020682.1, Pbr020751.1, Pbr020769.1, Pbr020778.1, Pbr020790.1, Pbr020900.1, Pbr020947.1, Pbr020966.1, Pbr021025.1, Pbr021033.1,
Pbr021051.1, Pbr021067.1, Pbr021087.1, Pbr021303.2, Pbr021315.1, Pbr021425.1, Pbr021600.1, Pbr021646.1, Pbr021707.1, Pbr021832.2, Pbr021889.1, Pbr021897.1, Pbr021915.1, Pbr021917.1, Pbr021973.1, Pbr021983.1, Pbr022000.1, Pbr022004.1, Pbr022029.1, Pbr022143.1, Pbr022219.1, Pbr022229.1, Pbr022355.2, Pbr022473.1, Pbr022498.1,
Pbr022635.2, Pbr022656.1, Pbr022673.1, Pbr022674.1, Pbr022754.1, Pbr022843.1, Pbr022916.2, Pbr023055.1, Pbr023086.1, Pbr023155.1, Pbr023304.1, Pbr023368.1, Pbr023407.1, Pbr023452.1, Pbr023506.1, Pbr023550.1, Pbr023609.4, Pbr023617.7, Pbr023628.1, Pbr023651.1, Pbr023712.1, Pbr023912.1, Pbr024063.1, Pbr024135.1, Pbr024157.1,
Pbr024169.1, Pbr024305.1, Pbr024317.1, Pbr024321.1, Pbr024322.1, Pbr024351.1, Pbr024365.1, Pbr024390.1, Pbr024455.1, Pbr024458.1, Pbr024506.1, Pbr024525.1, Pbr024590.1, Pbr024784.1, Pbr024792.1, Pbr024911.1, Pbr024912.1, Pbr024917.1, Pbr024944.1, Pbr025050.1, Pbr025132.1, Pbr025141.1, Pbr025176.1, Pbr025179.1, Pbr025198.1,
Pbr025260.1, Pbr025295.1, Pbr025305.1, Pbr025357.1, Pbr025444.1, Pbr025627.1, Pbr025685.1, Pbr025779.1, Pbr025856.1, Pbr025968.1, Pbr026101.1, Pbr026221.1, Pbr026375.1, Pbr026435.1, Pbr026444.2, Pbr026453.1, Pbr026552.1, Pbr026562.3, Pbr026571.1, Pbr026578.1, Pbr026605.1, Pbr026623.1, Pbr026651.1, Pbr026719.1, Pbr026739.1,
Pbr026745.1, Pbr026761.1, Pbr026898.1, Pbr026939.1, Pbr026981.1, Pbr026982.1, Pbr027006.1, Pbr027038.1, Pbr027046.1, Pbr027098.1, Pbr027203.1, Pbr027207.1, Pbr027217.2, Pbr027283.2, Pbr027336.1, Pbr027492.1, Pbr027624.1, Pbr027703.1, Pbr027733.1, Pbr027738.1, Pbr027777.2, Pbr027821.1, Pbr027977.1, Pbr027988.1, Pbr027990.1,
Pbr028059.1, Pbr028077.1, Pbr028153.1, Pbr028190.1, Pbr028191.1, Pbr028219.1, Pbr028277.1, Pbr028283.1, Pbr028356.1, Pbr028357.1, Pbr028406.1, Pbr028414.1, Pbr028455.1, Pbr028503.1, Pbr028514.1, Pbr028560.1, Pbr028584.1, Pbr028588.1, Pbr028735.1, Pbr028746.1, Pbr028760.1, Pbr028785.1, Pbr028795.1, Pbr028836.1, Pbr028848.1,
Pbr028854.1, Pbr028899.1, Pbr028934.1, Pbr028943.1, Pbr028967.1, Pbr028974.2, Pbr029181.1, Pbr029246.1, Pbr029327.1, Pbr029358.1, Pbr029372.1, Pbr029409.1, Pbr029633.1, Pbr029661.1, Pbr029678.1, Pbr029730.1, Pbr029878.1, Pbr029946.1, Pbr029948.1, Pbr030128.1, Pbr030206.1, Pbr030273.1, Pbr030355.1, Pbr030373.1, Pbr030393.1,
Pbr030424.1, Pbr030453.1, Pbr030624.1, Pbr030638.1, Pbr030673.1, Pbr030733.1, Pbr030735.1, Pbr030776.1, Pbr030785.1, Pbr030844.1, Pbr030856.2, Pbr030962.1, Pbr031054.2, Pbr031078.1, Pbr031223.1, Pbr031243.1, Pbr031249.1, Pbr031310.1, Pbr031380.1, Pbr031465.1, Pbr031476.1, Pbr031569.1, Pbr031579.1, Pbr031635.1, Pbr031669.1,
Pbr031670.1, Pbr031686.1, Pbr031689.1, Pbr031692.2, Pbr031824.1, Pbr031890.4, Pbr031894.1, Pbr031899.1, Pbr032002.1, Pbr032034.1, Pbr032046.1, Pbr032075.1, Pbr032133.1, Pbr032409.2, Pbr032413.2, Pbr032427.1, Pbr032502.1, Pbr032514.1, Pbr032568.1, Pbr032586.1, Pbr032598.1, Pbr032608.1, Pbr032630.1, Pbr032737.1, Pbr032780.1,
Pbr032816.1, Pbr032866.1, Pbr032916.1, Pbr032963.1, Pbr033004.2, Pbr033012.1, Pbr033117.1, Pbr033123.2, Pbr033132.1, Pbr033143.1, Pbr033147.1, Pbr033378.1, Pbr033383.1, Pbr033443.1, Pbr033451.1, Pbr033458.1, Pbr033541.1, Pbr033616.1, Pbr033640.1, Pbr033694.1, Pbr033729.1, Pbr033757.1, Pbr033827.1, Pbr034005.1, Pbr034006.1,
Pbr034021.1, Pbr034193.1, Pbr034216.1, Pbr034221.1, Pbr034258.1, Pbr034262.2, Pbr034314.1, Pbr034383.2, Pbr034525.1, Pbr034701.1, Pbr034733.1, Pbr034745.1, Pbr034752.1, Pbr034810.1, Pbr034818.1, Pbr034826.1, Pbr034871.1, Pbr034886.1, Pbr034910.1, Pbr034988.1, Pbr035016.2, Pbr035093.1, Pbr035094.1, Pbr035477.1, Pbr035524.1,
Pbr035592.1, Pbr035599.1, Pbr035649.1, Pbr035773.1, Pbr035828.1, Pbr035919.1, Pbr035922.1, Pbr035949.1, Pbr036052.1, Pbr036117.1, Pbr036218.1, Pbr036247.1, Pbr036272.1, Pbr036344.1, Pbr036470.1, Pbr036472.1, Pbr036578.1, Pbr036789.1, Pbr036797.1, Pbr036861.1, Pbr036866.1, Pbr036931.1, Pbr036977.1, Pbr037018.1, Pbr037117.1,
Pbr037145.1, Pbr037256.1, Pbr037445.1, Pbr037480.1, Pbr037483.1, Pbr037590.1, Pbr037633.1, Pbr037733.1, Pbr037744.1, Pbr037782.1, Pbr037869.1, Pbr037883.1, Pbr037885.1, Pbr037886.1, Pbr037913.1, Pbr037977.1, Pbr038061.1, Pbr038103.1, Pbr038120.1, Pbr038229.1, Pbr038270.1, Pbr038356.1, Pbr038363.1, Pbr038375.1, Pbr038418.1,
Pbr038447.1, Pbr038451.1, Pbr038466.1, Pbr038510.1, Pbr038522.1, Pbr038558.1, Pbr038584.1, Pbr038683.3, Pbr038761.1, Pbr038808.1, Pbr038860.1, Pbr038981.1, Pbr039042.1, Pbr039048.1, Pbr039053.1, Pbr039077.1, Pbr039098.1, Pbr039114.1, Pbr039138.1, Pbr039201.1, Pbr039319.2, Pbr039346.1, Pbr039475.1, Pbr039499.1, Pbr039501.1,
Pbr039516.1, Pbr039563.1, Pbr039595.3, Pbr039626.1, Pbr039672.1, Pbr039733.1, Pbr039766.1, Pbr039791.1, Pbr039852.1, Pbr040012.1, Pbr040071.1, Pbr040224.1, Pbr040255.1, Pbr040283.1, Pbr040320.1, Pbr040337.1, Pbr040338.1, Pbr040546.1, Pbr040577.1, Pbr040601.1, Pbr040679.1, Pbr040716.4, Pbr040747.1, Pbr040752.1, Pbr040858.1,
Pbr040941.1, Pbr041095.1, Pbr041247.1, Pbr041271.1, Pbr041275.2, Pbr041313.1, Pbr041371.1, Pbr041437.1, Pbr041479.1, Pbr041564.1, Pbr041606.1, Pbr041612.1, Pbr041615.1, Pbr041663.1, Pbr041702.1, Pbr041728.1, Pbr041739.1, Pbr041758.1, Pbr041824.1, Pbr041878.1, Pbr041946.1, Pbr041948.1, Pbr041991.1, Pbr042022.1, Pbr042165.1,
Pbr042231.1, Pbr042258.1, Pbr042289.1, Pbr042326.1, Pbr042476.2, Pbr042503.1, Pbr042616.1, Pbr042647.1, Pbr042652.1, Pbr042675.1, Pbr042682.1, Pbr042692.1, Pbr042701.1, Pbr042717.1, Pbr042722.1, Pbr042735.1, Pbr042768.1, Pbr042778.1, Pbr042783.1, Pbr042790.1, Pbr042793.1, Pbr042819.1, Pbr042866.1, Pbr042906.1
